Organism: Solanum lycopersicum
Source: MapMan bin assignment (PLAZA 5.0)

Genes assigned to this bin (36):
opr2, EO, Solyc09g091700.4, LOC101260017, LOC101254262, Solyc01g020117.1, LOC101268548, LOC101248372, LOC101250285, Solyc03g033970.1, Solyc01g080030.3, LOC101260309, Solyc04g039910.3, LOC101265178, LOC101255051, LOC101259550, LOC101265286, LOC101255353, LOC101264869, LOC101250667, Solyc11g032230.3, Solyc09g098320.1, LOC101246540, LOC101246012, Solyc04g039920.1,
LOC101265488, Solyc07g045080.3, LOC101264213, Solyc03g007200.2, LOC101254751, Solyc04g039930.4, OPR1, LOC101250123, LOC101244392, Solyc11g032220.2, LOC101251358

MapMan bin: Enzyme classification > EC_1 oxidoreductases > EC_1.3 oxidoreductase acting on CH-CH group of donor
Identifier: 50.1.3
Parent bin: Enzyme classification > EC_1 oxidoreductases
